One carbon pool by folate - Tsukamurella sp. PLM1
KEGG pathway tsd00670
Organism: Tsukamurella sp. PLM1 (Prokaryotes > Bacteria > Actinomycetota > Tsukamurella)
The steps and any description are KEGG's general ones. This genome's genes are matched to them by orthology.
Class: Metabolism > Metabolism of cofactors and vitamins

C1-unit interconversion, prokaryotes (module M00140, partly present):
1) Tetrahydrofolate <=> 5,10-Methylenetetrahydrofolate. 5,10-Methylenetetrahydrofolate + Glycine + H2O <=> Tetrahydrofolate + L-Serine (R00945, EC 2.1.2.1). Catalysed by glycine hydroxymethyltransferase: glyA (MTP03_10850).
2) 5,10-Methylenetetrahydrofolate <=> 5,10-Methenyltetrahydrofolate. 5,10-Methylenetetrahydrofolate + NADP+ <=> 5,10-Methenyltetrahydrofolate + NADPH (R01220, EC 1.5.1.5). Catalysed by methylenetetrahydrofolate dehydrogenase (NADP+) / methenyltetrahydrofolate cyclohydrolase: folD_1 (MTP03_37720), folD_2 (MTP03_39740).
3) 5,10-Methenyltetrahydrofolate <=> 10-Formyltetrahydrofolate. 5,10-Methenyltetrahydrofolate + H2O <=> 10-Formyltetrahydrofolate + H+ (R01655, EC 3.5.4.9). Catalysed by methylenetetrahydrofolate dehydrogenase (NADP+) / methenyltetrahydrofolate cyclohydrolase: folD_1, folD_2.
4) 10-Formyltetrahydrofolate <=> Tetrahydrofolate. Reaction R00943. No gene is listed for this step.

Further reactions:
- 5,10-Methylenetetrahydrofolate <=> Dihydrofolate. dUMP + 5,10-Methylenetetrahydrofolate <=> Dihydrofolate + dTMP (R02101, EC 2.1.1.45). Catalysed by thymidylate synthase: thyA (MTP03_19430).
- Dihydrofolate <=> Tetrahydrofolate. Tetrahydrofolate + NAD+ <=> Dihydrofolate + NADH + H+ (R00936, EC 1.5.1.3). Catalysed by dihydrofolate reductase: MTP03_19440.
- Dihydrofolate <=> Tetrahydrofolate. Tetrahydrofolate + NADP+ <=> Dihydrofolate + NADPH + H+ (R00939, EC 1.5.1.3). Catalysed by dihydrofolate reductase: MTP03_19440.
- 5,10-Methylenetetrahydrofolate => 5-Methyltetrahydrofolate. 5-Methyltetrahydrofolate + NAD+ <=> 5,10-Methylenetetrahydrofolate + NADH + H+ (R07168, EC 1.5.1.54). Catalysed by methylenetetrahydrofolate reductase (NADH): MTP03_30040.
- Folinic acid => 5,10-Methenyltetrahydrofolate. ATP + Folinic acid + H+ <=> ADP + Orthophosphate + 5,10-Methenyltetrahydrofolate (R02301, EC 6.3.3.2). Catalysed by 5-formyltetrahydrofolate cyclo-ligase: MTP03_09140.
- 5,10-Methenyltetrahydrofolate => Tetrahydrofolate. 5'-Phosphoribosylglycinamide + 5,10-Methenyltetrahydrofolate + H2O <=> 5'-Phosphoribosyl-N-formylglycinamide + Tetrahydrofolate (R04326, EC 2.1.2.2). Catalysed by phosphoribosylglycinamide formyltransferase 1: purN (MTP03_08750).
- 10-Formyltetrahydrofolate => Tetrahydrofolate. 10-Formyltetrahydrofolate + H2O <=> Formate + Tetrahydrofolate (R00944, EC 3.5.1.10). Catalysed by formyltetrahydrofolate deformylase: purU (MTP03_41140).
- 10-Formyltetrahydrofolate => Tetrahydrofolate. L-Methionyl-tRNA + 10-Formyltetrahydrofolate <=> Tetrahydrofolate + N-Formylmethionyl-tRNA (R03940, EC 2.1.2.9). Catalysed by methionyl-tRNA formyltransferase: MTP03_29160, fmt (MTP03_41490).
- 10-Formyltetrahydrofolate <=> Tetrahydrofolate. 10-Formyltetrahydrofolate + 5'-Phosphoribosylglycinamide <=> Tetrahydrofolate + 5'-Phosphoribosyl-N-formylglycinamide (R04325, EC 2.1.2.2). Catalysed by phosphoribosylglycinamide formyltransferase 1: purN.
- 10-Formyltetrahydrofolate <=> Tetrahydrofolate. 10-Formyltetrahydrofolate + 1-(5'-Phosphoribosyl)-5-amino-4-imidazolecarboxamide <=> Tetrahydrofolate + 1-(5'-Phosphoribosyl)-5-formamido-4-imidazolecarboxamide (R04560, EC 2.1.2.3). Catalysed by phosphoribosylaminoimidazolecarboxamide formyltransferase / IMP cyclohydrolase: purH (MTP03_08760).
- Folate => Tetrahydrofolate. Tetrahydrofolate + 2 NAD+ <=> Folate + 2 NADH + 2 H+ (R00937, EC 1.5.1.3). Catalysed by dihydrofolate reductase: MTP03_19440.
- Folate => Tetrahydrofolate. Tetrahydrofolate + 2 NADP+ <=> Folate + 2 NADPH + 2 H+ (R00940, EC 1.5.1.3). Catalysed by dihydrofolate reductase: MTP03_19440.
- Folate <=> Dihydrofolate. Dihydrofolate + NAD+ <=> Folate + NADH + H+ (R02235, EC 1.5.1.3). Catalysed by dihydrofolate reductase: MTP03_19440.
- Folate <=> Dihydrofolate. Dihydrofolate + NADP+ <=> Folate + NADPH + H+ (R02236, EC 1.5.1.3). Catalysed by dihydrofolate reductase: MTP03_19440.

Modules complete in this genome:
- Tetrahydrofolate biosynthesis, GTP => THF (M00126)
- Methionine degradation (M00035)
- Betaine biosynthesis, choline => betaine (M00555)
